Carbohydrate-active enzymes of one genome, by CAZy family (locus or protein name [GenBank protein]).
Glycoside Hydrolases (GH) in 52 proteins; GlycosylTransferases (GT) in 40 proteins; Carbohydrate Esterases (CE) in 1 proteins; Auxiliary Activitys (AA) in 1 proteins; Carbohydrate-Binding Modules (CBM) in 15 proteins

GH1 (9): E0484_01880 [QBK71916.1]; E0484_05995 [QBK72640.1]; E0484_15080 [QBK74298.1]; E0484_11990 [QBK73733.1]; E0484_15085 [QBK74299.1]; E0484_15020 [QBK74286.1]; E0484_11995 [QBK73734.1]; E0484_13515 [QBK74014.1]; E0484_12995 [QBK73920.1]
GH2 (2): E0484_15860 [QBK74536.1]; E0484_14885 [QBK74260.1]
GH13 (8): E0484_00800 [QBK71710.1]; E0484_00755 [QBK71702.1]; E0484_00815 [QBK71713.1]; E0484_00730 [QBK71697.1]; E0484_01090 (TreC) [QBK71766.1]; E0484_15665 [QBK74516.1]; E0484_13870 [QBK74080.1]; E0484_10070 [QBK73385.1]
GH25 (4): E0484_02940 [QBK72104.1]; E0484_07525 [QBK74429.1]; E0484_12145 [QBK73758.1]; E0484_05075 [QBK72490.1]
GH25+CBM50 (2): E0484_10355 [QBK73435.1]; E0484_02970 [QBK72110.1]
GH31 (1): E0484_15115 [QBK74305.1]
GH32 (1): E0484_00790 [QBK71708.1]
GH36 (1): E0484_14895 [QBK74262.1]
GH38 (1): E0484_13925 [QBK74477.1]
GH42 (1): E0484_14820 [QBK74249.1]
GH65 (4): E0484_00125 [QBK71589.1]; E0484_00765 [QBK71704.1]; E0484_07360 [QBK72901.1]; E0484_15100 [QBK74302.1]
GH73 (4): E0484_11455 [QBK73630.1]; E0484_04990 [QBK72473.1]; E0484_13590 (fragment) [QBK74027.1]; E0484_13585 (fragment) [QBK74026.1]
GH78 (2): E0484_14840 [QBK74487.1]; E0484_14830 [QBK74251.1]
GH113 (1): E0484_10390 [QBK73441.1]
GH126 (1): E0484_03350 [QBK72179.1]
GH170 (3): E0484_15075 [QBK74297.1]; E0484_11950 [QBK73725.1]; E0484_15015 [QBK74285.1]
GHnc (1): E0484_02930 [QBK72102.1]
GT2 (15): E0484_01755 [QBK71893.1]; E0484_05200 [QBK72512.1]; E0484_08790 [QBK73168.1]; E0484_12015 [QBK73737.1]; E0484_16790 (fragment) [QBK74676.1]; E0484_06160 [QBK72670.1]; E0484_11725 [QBK73681.1]; E0484_16690 [QBK74664.1]; E0484_05195 [QBK72511.1]; E0484_16785 (fragment) [QBK74675.1]; E0484_08945 [QBK73196.1]; E0484_03365 [QBK72182.1]; E0484_07785 [QBK72976.1]; E0484_07510 (fragment) [QBK72927.1]; E0484_06445 [QBK72725.1]
GT4 (14): E0484_05445 [QBK72557.1]; E0484_08955 [QBK73198.1]; E0484_10900 [QBK73533.1]; E0484_12275 [QBK73783.1]; E0484_17445 [QBK74765.1]; E0484_08960 [QBK73199.1]; E0484_05650 [QBK72581.1]; E0484_05450 [QBK72558.1]; E0484_16695 [QBK74665.1]; E0484_12280 [QBK73784.1]; E0484_05615 [QBK72575.1]; E0484_16670 [QBK74661.1]; E0484_11495 [QBK74459.1]; E0484_16680 [QBK74663.1]
GT5 (2): E0484_00100 (GlgA) [QBK71585.1]; E0484_15655 (GlgA) [QBK74514.1]
GT26 (1): E0484_02425 [QBK72011.1]
GT28 (1): E0484_09340 (MurG) [QBK73270.1]
GT35 (2): E0484_00105 (GlgP) [QBK71586.1]; E0484_15660 [QBK74515.1]
GT51 (2): E0484_07460 [QBK72918.1]; E0484_06040 [QBK72648.1]
GT111 (1): E0484_05235 [QBK72519.1]
GT119 (1): E0484_09115 [QBK73230.1]
GT125 (1): E0484_05220 [QBK72516.1]
CE9 (1): E0484_02415 (NagA) [QBK72010.1]
AA10 (1): E0484_07230 [QBK72875.1]
CBM34+GH13 (1): E0484_11905 [QBK73717.1]
CBM48+GH13 (2): E0484_00085 (GlgB) [QBK71582.1]; E0484_15640 (GlgB) [QBK74511.1]
CBM50 (6): E0484_01260 [QBK71800.1]; E0484_12290 [QBK73786.1]; E0484_14620 [QBK74213.1]; E0484_12285 [QBK73785.1]; E0484_15965 [QBK74555.1]; E0484_08010 [QBK73021.1]
CBM50+CBM50 (1): E0484_09205 [QBK73245.1]
CBM50+GHnc (3): E0484_01255 [QBK71799.1]; E0484_13010 [QBK73923.1]; E0484_13015 [QBK73924.1]

The entry described above is Lactiplantibacillus plantarum EM.